# Autophagy - other - Cynara cardunculus var. scolymus (artichoke)
KEGG pathway ccav04136
Organism: Cynara cardunculus var. scolymus (artichoke) (Eukaryotes > Plants > Eudicots > Daisy family)
Projected from a reference pathway through KEGG orthologs, so not all of it need apply to this organism.
Class: Cellular Processes > Transport and catabolism

Autophagy is a degradative pathway for the removal of cytoplasmic materials in eukaryotic cells, and is characterized by the formation of a double-membrane structure called the autophagosome, either in a housekeeping capacity or during stress and senescence. The process of autophagy could be divided into several stages: induction, vesicle nucleation, elongation and closure, and fusion and digestion. Most essential autophagic machineries are conserved throughout eukaryotes (see map04140 for animals and map04138 for fungi). This map is for other eukaryotes including plants and protists, where autophagy related genes (ATGs) play similar roles in the life cycle. However, autophagy has been relatively less studied in lower eukaryotes.

## Interactions and regulation (reference wiring, genes placed by orthology)
* Key: -> activation, -| inhibition, => induced expression, =| repressed expression, --- binding, -+- dissociation, ..> indirect effect, -/- lost interaction, ... state change.
* 112518569 [RAPTOR] --- LOC112515141
* LOC112515141 --- LOC112511528
* the complex of 112518569 [RAPTOR] + LOC112515141 + LOC112511528 -| the complex of LOC112505745 + LOC112502159/LOC112499702 + 112505616 [ATG11]/112517132 [ATG11] + 112515733 [ATG101] (phosphorylation)
* the complex of 112518569 [RAPTOR] + LOC112515141 + LOC112511528 -> LOC112528463
* LOC112528463 -> LOC112519869 group (LOC112519869, LOC112519012, LOC112524320, LOC112522483, LOC112514058, LOC112512306, LOC112522525, LOC112520840, LOC112527681)
* LOC112519869 group -| the complex of LOC112505745 + LOC112502159/LOC112499702 + 112505616 [ATG11]/112517132 [ATG11] + 112515733 [ATG101] (dephosphorylation)
* LOC112505745 -> LOC112502159/LOC112499702
* LOC112502159/LOC112499702 --- 112515733 [ATG101]; 112505616 [ATG11]/112517132 [ATG11]
* 112505616 [ATG11]/112517132 [ATG11] --- 112515733 [ATG101]
* LOC112527528 -> 1-Phosphatidyl-D-myo-inositol (phosphorylation)
* LOC112518139 -> 112509696 [ATG12]
* LOC112512657 --- 112509696 [ATG12]
* LOC112508856/LOC112511156 --- the complex of 112509696 [ATG12] + LOC112512657
* the complex of LOC112508856/LOC112511156 + 112509696 [ATG12] + LOC112512657 -> LOC112505749 group (LOC112505749, LOC112521062, LOC112518140, LOC112514357, LOC112522566, LOC112529068, LOC112527778) (indirect effect)
* the complex of LOC112508856/LOC112511156 + 112509696 [ATG12] + LOC112512657 -> LOC112509680
* LOC112509680 -> LOC112505749 group
* 112525870 [ATG4] -> LOC112505749 group
* 112525870 [ATG4] -| the complex of LOC112505749 group + Phosphatidylethanolamine
* 112526904 [ATG7] -> 112509696 [ATG12]; LOC112505749 group

## Genes
* 112518569: regulatory-associated protein of TOR 1 isoform X1 [K07204]
* LOC112515141 (112515141): serine/threonine-protein kinase TOR isoform X1 [K07203; EC 2.7.11.1]
* LOC112511528 (112511528): protein LST8 homolog [K08266]
* LOC112505745 (112505745): serine/threonine-protein kinase ATG1c-like isoform X1 [K08269; EC 2.7.11.1]
* LOC112502159 (112502159): autophagy-related protein 13a [K08331]
* LOC112499702 (112499702): autophagy-related protein 13b isoform X1 [K08331]
* 112515733: autophagy-related protein 101 isoform X1 [K19730]
* 112505616: autophagy-related protein 11-like [K08330]
* 112517132: autophagy-related protein 11-like [K08330]
* LOC112528463 (112528463): PP2A regulatory subunit TAP46-like isoform X1 [K17606]
* LOC112519869 (112519869): serine/threonine-protein phosphatase PP2A-2 catalytic subunit [K04382; EC 3.1.3.16]
* LOC112519012 (112519012): serine/threonine-protein phosphatase PP2A-2 catalytic subunit-like isoform X1 [K04382; EC 3.1.3.16]
* LOC112524320 (112524320): serine/threonine-protein phosphatase PP2A-2 catalytic subunit [K04382; EC 3.1.3.16]
* LOC112522483 (112522483): serine/threonine-protein phosphatase PP2A-2 catalytic subunit-like [K04382; EC 3.1.3.16]
* LOC112514058 (112514058): serine/threonine-protein phosphatase PP2A catalytic subunit [K04382; EC 3.1.3.16]
* LOC112512306 (112512306): serine/threonine-protein phosphatase PP2A-2 catalytic subunit-like isoform X1 [K04382; EC 3.1.3.16]
* LOC112522525 (112522525): serine/threonine-protein phosphatase PP2A-2 catalytic subunit-like isoform X1 [K04382; EC 3.1.3.16]
* LOC112520840 (112520840): serine/threonine-protein phosphatase PP2A-2 catalytic subunit-like [K04382; EC 3.1.3.16]
* LOC112527681 (112527681): serine/threonine-protein phosphatase PP2A-2 catalytic subunit-like [K04382; EC 3.1.3.16]
* LOC112517971 (112517971): autophagy-related protein 9 [K17907]
* LOC112500171 (112500171): autophagy-related protein 2 [K17906]
* LOC112500968 (112500968): autophagy-related protein 18b [K17908]
* LOC112529272 (112529272): beclin-1-like protein [K08334]
* LOC112527528 (112527528): phosphatidylinositol 3-kinase, root isoform isoform X1 [K00914; EC 2.7.1.137]
* 112500214: serine/threonine-protein kinase VPS15-like isoform X1 [K08333; EC 2.7.11.1]
* 112516582: serine/threonine-protein kinase VPS15-like isoform X1 [K08333; EC 2.7.11.1]
* 112509696: ubiquitin-like protein ATG12 [K08336]
* LOC112512657 (112512657): autophagy protein 5 [K08339]
* LOC112508856 (112508856): autophagy-related protein 16-like [K17890]
* LOC112511156 (112511156): autophagy-related protein 16-like isoform X1 [K17890]
* 112526904: ubiquitin-like modifier-activating enzyme atg7 [K08337]
* LOC112518139 (112518139): ubiquitin-like-conjugating enzyme ATG10 isoform X1 [K17888]
* LOC112509680 (112509680): autophagy-related protein 3 [K08343]
* LOC112505749 (112505749): autophagy-related protein 8C-like [K08341]
* LOC112521062 (112521062): autophagy-related protein 8f-like [K08341]
* LOC112518140 (112518140): autophagy-related protein 8i-like [K08341]
* LOC112514357 (112514357): autophagy-related protein 8C [K08341]
* LOC112522566 (112522566): autophagy-related protein 8f-like [K08341]
* LOC112529068 (112529068): autophagy-related protein 8C-like isoform X1 [K08341]
* LOC112527778 (112527778): autophagy-related protein 8f [K08341]
* 112525870: cysteine protease ATG4-like isoform X1 [K08342; EC 3.4.22.-]
